Organism: Selaginella moellendorffii
Source: MapMan bin assignment (PLAZA 5.0)

Genes assigned to this bin (5):
SMO118G0127, SMO119G0364, SMO223G0012, SMO307G0009, SMO358G0329

MapMan bin: Protein modification > phosphorylation > CAMK protein kinase superfamily > SNF1-related protein kinase (SnRK3)
Identifier: 18.4.5.3
Parent bin: Protein modification > phosphorylation > CAMK protein kinase superfamily
